Glycerol degradation via glycerol kinase pathway in Azotobacter chroococcum NCIMB 8003

Class: Polyol metabolism. Proteins placed by automatic annotation (unreviewed entries).

Sub-pathway: sn-glycerol 3-phosphate from glycerol
Step 1 of 1: glycerol kinase (EC 2.7.1.30). Genes: glpK (Achr_6150, A0A0C4WJI5)
  glycerol + ATP = sn-glycerol 3-phosphate + ADP + H(+) [RHEA:21644]
